Tricarboxylic acid cycle in Paracoccus alkanivorans

Class: Carbohydrate metabolism. Proteins placed by automatic annotation (unreviewed entries).

Sub-pathway: isocitrate from oxaloacetate
Step 1 of 2: citrate synthase (unknown stereospecificity) (EC 2.3.3.16); citrate (Si)-synthase (EC 2.3.3.1). Genes: C9E81_21540 (A0A3M0M505)
  oxaloacetate + acetyl-CoA + H2O = citrate + CoA + H(+) [RHEA:16845]
Step 2 of 2: aconitate hydratase (EC 4.2.1.3); 2-methylisocitrate dehydratase (EC 4.2.1.99). Genes: acnA (C9E81_11190, A0A3M0MA49)
  citrate = D-threo-isocitrate [RHEA:10336]
  (2S,3R)-3-hydroxybutane-1,2,3-tricarboxylate = 2-methyl-cis-aconitate + H2O [RHEA:17941]

Sub-pathway: succinate from succinyl-CoA (ligase route)
Step 1 of 1: succinate--CoA ligase (ADP-forming) (EC 6.2.1.5); succinate--CoA ligase (GDP-forming) (EC 6.2.1.4). Genes: sucD (C9E81_22540, A0A3M0LW20), sucD (C9E81_19675, A0A3M0M3X6), sucD (C9E81_18585, A0A3M0M4X1)
  succinate + ATP + CoA = succinyl-CoA + ADP + phosphate [RHEA:17661]
  GTP + succinate + CoA = succinyl-CoA + GDP + phosphate [RHEA:22120]
Step 1 of 1: succinate--CoA ligase (ADP-forming) (EC 6.2.1.5); succinate--CoA ligase (GDP-forming) (EC 6.2.1.4); malate--CoA ligase (EC 6.2.1.9). Genes: sucC (C9E81_22535, A0A3M0LZ43), sucC (C9E81_18590, A0A3M0M3Y1), sucC (C9E81_19670, A0A3M0M6M0)
  succinate + ATP + CoA = succinyl-CoA + ADP + phosphate [RHEA:17661]
  GTP + succinate + CoA = succinyl-CoA + GDP + phosphate [RHEA:22120]
  (S)-malate + ATP + CoA = (S)-malyl-CoA + ADP + phosphate [RHEA:26193]

Sub-pathway: fumarate from succinate (eukaryal route)
Step 1 of 1: succinate dehydrogenase (EC 1.3.5.1). Genes: C9E81_18640 (A0A3M0M4X9), C9E81_18660 (A0A3M0MM93)
  a quinone + succinate = fumarate + a quinol [RHEA:40523]

Sub-pathway: (S)-malate from fumarate
Step 1 of 1: fumarate hydratase (EC 4.2.1.2). Genes: fumC (C9E81_12200, A0A3M0MB65)
  (S)-malate = fumarate + H2O [RHEA:12460]

Not placed at a step:
Other members. Genes: sdhD (C9E81_18635, A0A3M0M7F6)
